Capsule polysaccharide biosynthesis in Streptococcus periodonticum

Class: Capsule biogenesis. Proteins placed by automatic annotation (unreviewed entries).

Member: non-specific protein-tyrosine kinase (EC 2.7.10.2). Genes: EHW89_08660 (A0A3Q9EZK0)
  L-tyrosyl-[protein] + ATP = O-phospho-L-tyrosyl-[protein] + ADP + H(+) [RHEA:10596]
Member: protein-tyrosine-phosphatase (EC 3.1.3.48). Genes: EHW89_08670 (A0A3S9MTK9)
  O-phospho-L-tyrosyl-[protein] + H2O = L-tyrosyl-[protein] + phosphate [RHEA:10684]
Other members. Genes: EHW89_08665 (A0A3S9MTM3)
